5-phospho-alpha-D-ribose 1-diphosphate biosynthesis in Lactobacillus selangorensis

Class: Metabolic intermediate biosynthesis. Proteins placed by automatic annotation (unreviewed entries).

Sub-pathway: 5-phospho-alpha-D-ribose 1-diphosphate from D-ribose 5-phosphate (route I)
Step 1 of 1: ribose-phosphate diphosphokinase (EC 2.7.6.1). Genes: prs (IV40_GL001815, A0A0R2G0U2), prs (IV40_GL000647, A0A0R2G2Z3)
  D-ribose 5-phosphate + ATP = 5-phospho-alpha-D-ribose 1-diphosphate + AMP + H(+) [RHEA:15609]
